Organism: Cucumis sativus
Source: MapMan bin assignment (MapMan store resource 536)

Genes assigned to this bin (9):
csav3_5g029970, csav3_4g008290, csav3_3g022620, csav3_3g011870, csav3_6g023800, csav3_5g030020, csav3_6g023810, csav3_5g029990, csav3_5g030000

MapMan bin: RNA processing > organelle machinery > RNA modification > C-to-U RNA editing > RNA editing factor (MORF)
Identifier: 16.6.2.2.1
Parent bin: RNA processing > organelle machinery > RNA modification > C-to-U RNA editing
